Osmoregulated periplasmic glucan (OPG) biosynthesis in Glaciimonas soli

Class: Glycan metabolism. Proteins placed by automatic annotation (unreviewed entries).

Other members. Genes: mdoH (GEV47_13905, A0A843YPP3), mdoG (GEV47_13910, A0A843YRM3), opgD (GEV47_13900, A0A843YW93)
